Coenzyme metabolism > prenylquinone biosynthesis > plastoquinone biosynthesis
Vanilla planifolia, MapMan bin assignment (PLAZA 5.0)

Identifier: 7.8.4
Parent bin: Coenzyme metabolism > prenylquinone biosynthesis
Child terms with annotated genes: Coenzyme metabolism > prenylquinone biosynthesis > plastoquinone biosynthesis > MSBQ-methyltransferase (APG1) (1)

Coenzyme metabolism > prenylquinone biosynthesis > plastoquinone biosynthesis > MSBQ-methyltransferase (APG1) (1):
- HPP92_015633
